One subsystem of AGORA2 Carnobacterium maltaromaticum ATCC 35586, a genome-scale metabolic model of Carnobacterium maltaromaticum ATCC 35586, version 2.01: 151 reactions and 122 genes.

reaction | equation | compartment | EC | gene rule | PMID
Demand for ATP, Cytosolic | ATP + H2O => ADP + H+ + phosphate | cytosol | - | - | -
DNA replication | => DNA replication | cytosol | - | KQG_RS0108805 and KQG_RS0110760 and KQG_RS0108825 and unknown gene and KQG_RS0112585 and KQG_RS0106540 and KQG_RS0107215 and KQG_RS0110715 and KQG_RS0114740 and KQG_RS0108820 and KQG_RS0100355 and KQG_RS0101875 and (KQG_RS0115425 or KQG_RS0108835 or KQG_RS0113270 or KQG_RS0102150 or KQG_RS0100785) and KQG_RS0112525 and (KQG_RS0105785 or KQG_RS0106545) and KQG_RS0108800 and unknown gene and (KQG_RS0101750 or KQG_RS0111310) and KQG_RS0113435 and KQG_RS0110720 and KQG_RS0100265 and KQG_RS0101815 and KQG_RS0101810 | -
Protein biosynthesis | => Protein biosynthesis | cytosol | - | KQG_RS0108110 and KQG_RS0108115 and KQG_RS0103755 and KQG_RS0108850 and KQG_RS0100400 and KQG_RS0112425 and KQG_RS0108020 and KQG_RS0108125 and KQG_RS0104125 and (KQG_RS0113315 or KQG_RS0107960) and KQG_RS0107995 and KQG_RS0107780 and KQG_RS0112335 and KQG_RS0107040 and KQG_RS0108070 and KQG_RS0108030 and KQG_RS0107875 and KQG_RS0108035 and KQG_RS0108840 and KQG_RS0100310 and KQG_RS0102820 and KQG_RS0108050 and KQG_RS0105240 and KQG_RS0108080 and KQG_RS0108795 and (KQG_RS0115935 or KQG_RS0108055) and KQG_RS0117520 and KQG_RS0108045 and (KQG_RS0115930 or KQG_RS18850 or KQG_RS0112045) and KQG_RS0108085 and KQG_RS0106565 and KQG_RS0108165 and KQG_RS0107235 and KQG_RS0114400 and KQG_RS0100275 and KQG_RS0108830 and KQG_RS0108060 and KQG_RS0107990 and KQG_RS0112790 and KQG_RS0102865 and KQG_RS0102305 and KQG_RS0114370 and KQG_RS0111260 and KQG_RS0113420 and KQG_RS0108010 and KQG_RS0106555 and KQG_RS0100380 and KQG_RS0106560 and KQG_RS0108040 and KQG_RS0107240 and KQG_RS0113355 and KQG_RS0108065 and KQG_RS0108005 and KQG_RS0113945 and KQG_RS0108000 and KQG_RS0108025 and (KQG_RS0107965 or KQG_RS0113320) and (KQG_RS0107220 or KQG_RS0111620) and KQG_RS0107985 and KQG_RS0113425 and unknown gene and KQG_RS0107770 and KQG_RS0108075 and KQG_RS0107885 and KQG_RS0114745 and KQG_RS0107880 and KQG_RS0104120 and KQG_RS0108105 and KQG_RS0101580 and KQG_RS0113940 and KQG_RS0103365 and KQG_RS0114800 and KQG_RS0102935 and KQG_RS0108015 and KQG_RS0108170 and KQG_RS0105780 and KQG_RS0102945 | -
RNA transcription | => RNA transcription | cytosol | - | KQG_RS0111325 and KQG_RS0100395 and KQG_RS0100350 and KQG_RS0109210 and unknown gene and KQG_RS0107950 and KQG_RS0108790 and KQG_RS0109205 and KQG_RS0108120 and KQG_RS0101910 and (KQG_RS0113440 or KQG_RS0113050) and KQG_RS0107945 and KQG_RS0114665 | -
Boundary reactions, cytosol, leaves the system: 2-(Hydroxymethyl)phenol; 4-Hydroxy-benzyl alcohol; 5-deoxyribose; Hydroquinone.
Boundary reactions, cytosol, both ways: 4,5-dihydroxy-2,3-pentanedione; Produced biomass; Peptidoglycan polymer (n-1 subunits).
Boundary reactions, extracellular space, both ways: meso-2,6-Diaminoheptanedioate; 4-Aminobutanoate; 5-Fluorouracil; 7-Aminoclonazepam; chenodeoxycholate; Acetate; Acetaldehyde; N-acetyl-D-glucosamine; 2-Oxoglutarate; L-alanyl-L-aspartate; L-alanyl-L-glutamine; L-alanyl-L-glutamate; L-alanylglycine; L-alanyl-L-histidine; L-alanyl-L-leucine; L-alanyl-L-threonine; Allantoin; 7-Amino Nitrozepam; L-arabinose; Arbutin; L-arginine; Arsenobetaine; Biotin; calcium(2+); Cadmium; cellobiose; L-cysteinylglycine; Chloramphenicol; Choline; Cholate; Choline sulfate; Chloride; Carbon dioxide; Co2+; L-Carnitine; crotonobetaine; Cu2+; Clonazepam; laurate; Dextrin; Gemcitabine; 2,2-Difluorodeoxyuridine; glycochenodeoxycholate; 2-deoxy-D-ribose; Ethanolamine; Ethanol; 5-Fluorocytosine; Fe2+; Fe3+; Ferrichrome; Folate; Formate; D-Fructose; D-Galactose; galactitol; D-Glucosamine; gamma-butyrobetaine; glycocholate; D-glucose; D-gluconate; L-glutamine; L-glutamate; Glycine; Glycyl-L-asparagine; Glycyl-L-aspartate; glycine betaine; Glycerol; Glycerol 3-phosphate; Gly-Cys; Glycyl-L-glutamine; Glycyl-L-glutamate; Glycylleucine; Glycyl-L-methionine; Glycylphenylalanine; Glycylproline; Glycyl-L-tyrosine; proton; Water; Hydrogen sulfide; Hg2+; L-histidine; Hypoxanthine; L-isoleucine; potassium; D-lactate; L-lactate; Lactose; L-leucine; Maltose; Maltohexaose; maltotriose; D-Mannose; D-Methionine; L-methionine; L-methionyl-L-alanine; L-methionine-R-sulfoxide; L-Methionine Sulfoxide; magnesium; Mn2+; D-Mannitol; Sodium; Nitrosochloramphenicol; Ammonium; NMN; Nitrazepam, Benzalin, Neozepam; O2; octadecanoate (n-C18:0); Ornithine; Lead; L-phenylalanine; Protoheme; hydrogenphosphate; (R)-Pantothenate; L-proline; Putrescine; Ubiquinone-8; D-ribose; Riboflavin; Salicin; D-glucitol; L-serine; Siroheme; sulfate; Spermidine; starch, structure 1 (1,6-{7[1,4-Glc], 4[1,4-Glc]}); starch, structure 2 (1,6-{2[1,4-Glc], [1,4-Glc]}); Succinate; Sucrose; Taurine; taurocholate; taurochenodeoxycholate; Thiamin; Trehalose; tetradecanoate (n-C14:0); L-tyrosine; uracil; Urea; L-valine; Xanthine; Zinc.

Genes: KQG_RS0108805, KQG_RS0110760, KQG_RS0108825, KQG_RS0112585, KQG_RS0106540, KQG_RS0107215, KQG_RS0110715, KQG_RS0114740, KQG_RS0108820, KQG_RS0100355, KQG_RS0101875, KQG_RS0115425, KQG_RS0108835, KQG_RS0113270, KQG_RS0102150, KQG_RS0100785, KQG_RS0112525, KQG_RS0105785, KQG_RS0106545, KQG_RS0108800, KQG_RS0101750, KQG_RS0111310, KQG_RS0113435, KQG_RS0110720, KQG_RS0100265, KQG_RS0101815, KQG_RS0101810, KQG_RS0108110, KQG_RS0108115, KQG_RS0103755, KQG_RS0108850, KQG_RS0100400, KQG_RS0112425, KQG_RS0108020, KQG_RS0108125, KQG_RS0104125, KQG_RS0113315, KQG_RS0107960, KQG_RS0107995, KQG_RS0107780, KQG_RS0112335, KQG_RS0107040, KQG_RS0108070, KQG_RS0108030, KQG_RS0107875, KQG_RS0108035, KQG_RS0108840, KQG_RS0100310, KQG_RS0102820, KQG_RS0108050, KQG_RS0105240, KQG_RS0108080, KQG_RS0108795, KQG_RS0115935, KQG_RS0108055, KQG_RS0117520, KQG_RS0108045, KQG_RS0115930, KQG_RS18850, KQG_RS0112045, KQG_RS0108085, KQG_RS0106565, KQG_RS0108165, KQG_RS0107235, KQG_RS0114400, KQG_RS0100275, KQG_RS0108830, KQG_RS0108060, KQG_RS0107990, KQG_RS0112790, KQG_RS0102865, KQG_RS0102305, KQG_RS0114370, KQG_RS0111260, KQG_RS0113420, KQG_RS0108010, KQG_RS0106555, KQG_RS0100380, KQG_RS0106560, KQG_RS0108040, KQG_RS0107240, KQG_RS0113355, KQG_RS0108065, KQG_RS0108005, KQG_RS0113945, KQG_RS0108000, KQG_RS0108025, KQG_RS0107965, KQG_RS0113320, KQG_RS0107220, KQG_RS0111620, KQG_RS0107985, KQG_RS0113425, KQG_RS0107770, KQG_RS0108075, KQG_RS0107885, KQG_RS0114745, KQG_RS0107880, KQG_RS0104120, KQG_RS0108105, KQG_RS0101580, KQG_RS0113940, KQG_RS0103365, KQG_RS0114800, KQG_RS0102935, KQG_RS0108015, KQG_RS0108170, KQG_RS0105780, KQG_RS0102945, KQG_RS0111325, KQG_RS0100395, KQG_RS0100350, KQG_RS0109210, KQG_RS0107950, KQG_RS0108790, KQG_RS0109205, KQG_RS0108120, KQG_RS0101910, KQG_RS0113440, KQG_RS0113050, KQG_RS0107945, KQG_RS0114665

Subsystem: Exchange/demand reaction